Methylamine degradation in Actinocatenispora thailandica

Class: One-carbon metabolism. Proteins placed by automatic annotation (unreviewed entries).

Other members. Genes: Athai_44580 (A0A7R7DSB5)
